Streptomycin biosynthesis in Enterobacter chengduensis
Subsystem of 2494701.30 (emmamglass/ProbioticsAndWomensHealth), a genome-scale metabolic model of Enterobacter chengduensis. It holds 7 reactions and 24 genes.
The model file names no subsystems; reactions are grouped by the subsystem or pathway that their identifiers have in BiGG, VMH, KEGG or MetaCyc, so a group may be only a fragment of its pathway.
Identifiers like pve:UC34_05890 are KEGG genes, often of other species, which seem to stand in for this genome's matching genes.

1. Hexokinase (rxn34232_c), EC 2.7.1.1, 2.7.1.2
   D-Glucose + ATP ⇌ ADP + H+ + D-glucose-6-phosphate  (cytosol)
   Genes: pve:UC34_05890 or csb:CLSA_c43480 or byi:BYI23_A007240 or echg:FY206_17660 or rgu:A4W93_04245 or rdp:RD2015_3675 or bgl:bglu_1g08040 or aon:DEH84_11885 or pbh:AAW51_3022 or myl:C3E77_01360 or hhl:Halha_2127

2. Dttp:Alpha-D-Glucose-1-Phosphate Thymidylyltransferase (rxn33715_c), EC 2.7.7.24
   Glucose-1-phosphate + TTP ⇌ PPi + dTDPglucose  (cytosol)
   Genes: echg:FY206_16170

3. Dtdp-Glucose 4,6-Dehydratase (rxn33182_c), EC 4.2.1.46
   dTDPglucose → dTDP-4-oxo-6-deoxy-D-glucose + H2O  (cytosol)
   Genes: ntm:BTDUT50_03295 or echg:FY206_16180 or hma:rrnAC2178 or snr:SNOUR_06875

4. dTDP-4-dehydro-6-deoxy-D-glucose 3,5-epimerase (rxn02000_c), EC 5.1.3.13
   dTDP-4-oxo-6-deoxy-D-glucose ⇌ dTDP-4-oxo-L-rhamnose  (cytosol)
   Genes: echg:FY206_16165

5. Dtdp-4-Dehydrorhamnose Reductase (rxn32259_c), EC 1.1.1.133
   NADPH + H+ + dTDP-4-oxo-L-rhamnose ⇌ dTDP-rhamnose + NADP  (cytosol)
   Genes: echg:FY206_16175

6. Myo-Inositol-1(Or 4)-Monophosphatase (rxn28001_c), EC 3.1.3.25
   Inositol 3-phosphate + H2O → Phosphate + L-Inositol  (cytosol)
   Genes: ecle:ECNIH2_16990

7. myo-Inositol:NAD+ 2-oxidoreductase (rxn00879_c), EC 1.1.1.18
   NAD + L-Inositol ⇌ 2-Inosose + NADH + H+  (cytosol)
   Genes: echg:FY206_18135 or abac:LuPra_02141 or muh:HYN43_022425 or tta:Theth_1086 or pbd:PBOR_11980

Genes: pve:UC34_05890, csb:CLSA_c43480, byi:BYI23_A007240, echg:FY206_17660, rgu:A4W93_04245, rdp:RD2015_3675, bgl:bglu_1g08040, aon:DEH84_11885, pbh:AAW51_3022, myl:C3E77_01360, hhl:Halha_2127, ntm:BTDUT50_03295, echg:FY206_16180, hma:rrnAC2178, snr:SNOUR_06875, echg:FY206_18135, abac:LuPra_02141, muh:HYN43_022425, tta:Theth_1086, pbd:PBOR_11980, echg:FY206_16170, echg:FY206_16165, ecle:ECNIH2_16990, echg:FY206_16175